Murein Recycling in Saprospira grandis str Lewin
Subsystem of EMBL GEMs Saprospira grandis str Lewin, a genome-scale metabolic model of Saprospira grandis str Lewin. It holds 15 reactions and 12 genes.
The model file names no subsystems; reactions are grouped by the subsystem or pathway that their identifiers have in BiGG, VMH, KEGG or MetaCyc, so a group may be only a fragment of its pathway.

reaction | equation | compartment | EC | gene rule | PMID
ALAALAD: D-alanine-D-alanine dipeptidase | D-Alanyl-D-alanine + H2O -> 2 D-Alanine | cytosol | 3.4.13.22 | WP_015693212.1 | -
ALAALAD_1: D alanine D alanine dipeptidase | D-Alanyl-D-alanine + H2O -> 2 D-Alanine | periplasm | 3.4.13.22 | - | -
LALGP: L-alanyl-gamma-L-glutamate peptidase | L-alanine-L-glutamate + H2O -> L-Alanine + L-Glutamate | cytosol | 3.4.13.18 | WP_015691403.1 | -
MDDEP3pp: Murein D,D-endopeptidase (murein5px4p) (periplasm) | H2O + Two disacharide linked murein units, pentapeptide crosslinked tetrapeptide (A2pm->D-ala) (middle of chain) -> Two linked disacharide pentapeptide and tetrapeptide murein units (uncrosslinked, middle of chain) | periplasm | - | WP_015693429.1 | -
MDDEP4pp: Murein D,D-endopeptidase (murein4px4px4p) (periplasm) | H2O + Three disacharide linked murein units (tetrapeptide crosslinked tetrapeptide (A2pm->D-ala) & tetrapeptide corsslinked tetrapeptide (A2pm->D-ala)) (middle of chain) -> Three disacharide linked murein units (tetrapeptide crosslinked tetrapeptide (A2pm->D-ala), one uncrosslinked tetrapaptide) (middle of chain) | periplasm | - | WP_015693429.1 | -
MLTGY4pp: Murein lytic transglycosylase (murein4px4p4p) (periplasm) | Three disacharide linked murein units (tetrapeptide crosslinked tetrapeptide (A2pm->D-ala), one uncrosslinked tetrapaptide) (middle of chain) -> N-Acetyl-D-glucosamine(anhydrous)N-Acetylmuramyl-tetrapeptide + Two disacharide linked murein units, tetrapeptide corsslinked tetrapeptide (A2pm->D-ala) (middle of chain) | periplasm | - | WP_015692416.1 | -
AGM4PApp: N-Acetyl-D-glucosamine(anhydrous)N-Acetylmuramyl-tetrapeptide amidase (periplasm) | N-Acetyl-D-glucosamine(anhydrous)N-Acetylmuramyl-tetrapeptide + H2O -> L-alanine-D-glutamate-meso-2,6-diaminoheptanedioate-D-alanine + N-Acetyl-D-glucosamine(anhydrous)N-Acetylmuramic acid | periplasm | - | WP_015692406.1 or WP_015693624.1 | -
4PCPpp: Tetrapeptide L,D-carboxypeptidase (periplasm) | L-alanine-D-glutamate-meso-2,6-diaminoheptanedioate-D-alanine + H2O -> L-alanine-D-glutamate-meso-2,6-diaminoheptanedioate + D-Alanine | periplasm | - | - | -
MDDEP1pp: Murein D,D-endopeptidase (murein4px4p) (periplasm) | H2O + Two disacharide linked murein units, tetrapeptide corsslinked tetrapeptide (A2pm->D-ala) (middle of chain) -> Two linked disacharide tetrapeptide murein units (uncrosslinked, middle of chain) | periplasm | - | WP_015693429.1 | -
MLTGY1pp: Murein lytic transglycosylase (murein4p4p) (periplasm) | Two linked disacharide tetrapeptide murein units (uncrosslinked, middle of chain) -> 2 N-Acetyl-D-glucosamine(anhydrous)N-Acetylmuramyl-tetrapeptide | periplasm | - | WP_015692416.1 | -
MLDEP1pp: Murein L,D-endopeptidase (murein3px3p) (periplasm) | H2O + Two disacharide linked murein units, tripeptide crosslinked tripeptide (A2pm->A2pm) (middle of chain) -> Two linked disacharide tripeptide murein units (uncrosslinked, middle of chain) | periplasm | - | WP_015691547.1 or WP_015691937.1 or WP_015692104.1 or WP_015692393.1 or WP_041329630.1 or WP_041329653.1 | -
MLTGY3pp: Murein lytic transglycosylase (murein3p3p) (periplasm) | Two linked disacharide tripeptide murein units (uncrosslinked, middle of chain) -> 2 N-Acetyl-D-glucosamine(anhydrous)N-Acetylmuramyl-tripeptide | periplasm | - | WP_015692416.1 | -
AGM3PApp: N-Acetyl-D-glucosamine(anhydrous)N-Acetylmuramyl-tripeptide amidase (periplasm) | N-Acetyl-D-glucosamine(anhydrous)N-Acetylmuramyl-tripeptide + H2O -> L-alanine-D-glutamate-meso-2,6-diaminoheptanedioate + N-Acetyl-D-glucosamine(anhydrous)N-Acetylmuramic acid | periplasm | - | WP_015692406.1 or WP_015693624.1 | -
MLDEP2pp: Murein L,D-endopeptidase (murein5px3p) (periplasm) | H2O + Two disacharide linked murein units, pentapeptide corsslinked tripeptide (A2pm->A2pm) (middle of chain) -> Two linked disacharide pentapeptide and tripeptide murein units (uncrosslinked, middle of chain) | periplasm | - | WP_015691547.1 or WP_015691937.1 or WP_015692104.1 or WP_015692393.1 or WP_041329630.1 or WP_041329653.1 | -
MLTGY2pp: Murein lytic transglycosylase (murein4p3p) (periplasm) | Two linked disacharide tetrapeptide and tripeptide murein units (uncrosslinked, middle of chain) -> N-Acetyl-D-glucosamine(anhydrous)N-Acetylmuramyl-tripeptide + N-Acetyl-D-glucosamine(anhydrous)N-Acetylmuramyl-tetrapeptide | periplasm | - | WP_015692416.1 | -